Lipid A biosynthesis in Arcanobacterium haemolyticum DSM 20595

Genome GCF_000092365.1 (Actinomycetota); 1 of 9 orthologous groups present.

- LpxP, Palmitoleoyl-ACP: Kdo2-lipid-IV acyltransferase (COG1560; EC 2.3.1.242): ARCH_RS04150 (WP_013170037.1, 320 aa)
Not found in this genome: LpxA (COG1043), LpxC (COG0774), LpxD (COG1044), LpxB (COG0763), LpxK (COG1663), KdsA (COG2877), KdsB (COG1212), KdtA (COG1519)
